Protein lipoylation via endogenous pathway in Pseudomonas abyssi

Class: Protein modification. Proteins placed by automatic annotation (unreviewed entries).

Sub-pathway: protein N(6)-(lipoyl)lysine from octanoyl-[acyl-carrier-protein]
Step 1 of 2: lipoyl(octanoyl) transferase (EC 2.3.1.181). Genes: lipB (CNQ84_03220, A0A2A3MLD6), lipB (ASB58_02810, A0A395R8D8)
  octanoyl-[ACP] + L-lysyl-[protein] = N(6)-octanoyl-L-lysyl-[protein] + holo-[ACP] + H(+) [RHEA:17665]
Step 2 of 2: lipoyl synthase (EC 2.8.1.8). Genes: lipA (CNQ84_03225, A0A2A3ML47), lipA (ASB58_02815, A0A395R877)
  [[Fe-S] cluster scaffold protein carrying a second [4Fe-4S](2+) cluster] + N(6)-octanoyl-L-lysyl-[protein] + 2 oxidized [2Fe-2S]-[ferredoxin] + 2 S-adenosyl-L-methionine + 4 H(+) = [[Fe-S] cluster scaffold protein] + N(6)-[(R)-dihydrolipoyl]-L-lysyl-[protein] + 4 Fe(3+) + 2 hydrogen sulfide + 2 5'-deoxyadenosine + 2 L-methionine + 2 reduced [2Fe-2S]-[ferredoxin] [RHEA:16585]
